Myo-inositol biosynthesis in Corythaixoides concolor

Class: Polyol metabolism. Proteins placed by automatic annotation (unreviewed entries).

Sub-pathway: myo-inositol from D-glucose 6-phosphate
Step 1 of 2: inositol-3-phosphate synthase (EC 5.5.1.4). Genes: Isyna1a (CORCON_R14969, A0A7L0FLP3)
  D-glucose 6-phosphate = 1D-myo-inositol 3-phosphate [RHEA:10716]
Step 2 of 2: inositol-phosphate phosphatase (EC 3.1.3.25). Genes: Impa2 (CORCON_R09578, A0A7L0FCN4)
  a myo-inositol phosphate + H2O = myo-inositol + phosphate [RHEA:24056]

Not placed at a step:
Other members. Genes: Impa1 (CORCON_R12867, A0A7L0FE53)
